Organism: Avicennia marina
Source: MapMan bin assignment (PLAZA 5.0)

Genes assigned to this bin (1):
- MSTRG.26430

MapMan bin: RNA biosynthesis > RNA polymerase II-dependent transcription > transcription initiation > SNAP snRNA transcription factor complex > component SNAPC1
Identifier: 15.3.3.7.1
Parent bin: RNA biosynthesis > RNA polymerase II-dependent transcription > transcription initiation > SNAP snRNA transcription factor complex
